Organism: Caenorhabditis elegans

Inferred computationally, by protein orthology, from the curated human pathway; names of forms and residue numbers follow that pathway's proteins.

Steps in order:

1. Addition of the sixth mannose to the N-glycan precursor by ALG3
DOLP-Man + glycan G00006 → glycan G10595 + DOLP
Location: lumenal side of endoplasmic reticulum membrane
Catalyst: algn-3 [endoplasmic reticulum membrane], alpha-1,3-mannosyltransferase activity (EC 2.4.1)
Positive regulators: mpdu-1 [endoplasmic reticulum membrane]
Where:
  DOLP-Man = dolichyl beta-D-mannosyl phosphate(1-)
  glycan G00006 = (alpha-D-mannosyl)4-beta-D-mannosyldiacetylchitobiosyldiphosphodolichol
  DOLP = dolichyl phosphate(2-)
PMID: 15840742, 12200473
Leads to: step 2

2. Addition of the seventh mannose to the N-glycan precursor by ALG9
DOLP-Man + glycan G10595 → (GlcNAc)2 (Man)7 (PP-Dol)1 + DOLP
Location: lumenal side of endoplasmic reticulum membrane
Catalyst: algn-9 [endoplasmic reticulum membrane], alpha-1,2-mannosyltransferase activity (EC 2.4.1)
Positive regulators: mpdu-1 [endoplasmic reticulum membrane]
Where:
  (GlcNAc)2 (Man)7 (PP-Dol)1 = alpha-Man-(1->2)-alpha-Man-(1->2)-alpha-Man-(1->3)-[alpha-Man-(1->2)-alpha-Man-(1->3)-alpha-Man-(1->6)]-beta-Man-(1->4)-beta-GlcNAc-(1->4)-alpha-GlcNAc(PP-Dol)
PMID: 16859551, 15148656, 15945070, 12030331
Leads to: step 3

3. Addition of the eighth mannose to the N-glycan precursor by ALG12
(GlcNAc)2 (Man)7 (PP-Dol)1 + DOLP-Man → (GlcNAc)2 (Man)8 (PP-Dol)1 + DOLP
Location: lumenal side of endoplasmic reticulum membrane
Catalyst: algn-12 [endoplasmic reticulum membrane], mannosyltransferase activity (EC 2.4.1)
Positive regulators: mpdu-1 [endoplasmic reticulum membrane]
Where:
  (GlcNAc)2 (Man)8 (PP-Dol)1 = alpha-Man-(1->2)-alpha-Man-(1->2)-alpha-Man-(1->3)-[alpha-Man-(1->6)-[alpha-Man-(1->2)-alpha-Man-(1->3)]-alpha-Man-(1->6)]-beta-Man-(1->4)-beta-GlcNAc-(1->4)-alpha-GlcNAc(PP-Dol)
PMID: 11983712
Leads to: step 4

4. Addition of the last mannose to the N-glycan precursor by ALG9
DOLP-Man + (GlcNAc)2 (Man)8 (PP-Dol)1 → (GlcNAc)2 (Man)9 (PP-Dol)1 + DOLP
Location: lumenal side of endoplasmic reticulum membrane
Catalyst: algn-9 [endoplasmic reticulum membrane], alpha-1,2-mannosyltransferase activity (EC 2.4.1)
Positive regulators: mpdu-1 [endoplasmic reticulum membrane]
Where:
  (GlcNAc)2 (Man)9 (PP-Dol)1 = alpha-Man-(1->2)-alpha-Man-(1->2)-alpha-Man-(1->3)-[alpha-Man-(1->2)-alpha-Man-(1->3)-[alpha-Man-(1->2)-alpha-Man-(1->6)]-alpha-Man-(1->6)]-beta-Man-(1->4)-beta-GlcNAc-(1->4)-alpha-GlcNAc(PP-Dol)
PMID: 16859551, 15945070, 15148656, 12030331
Leads to: step 5

5. Addition of the first glucose to the N-glycan precursor by ALG6
DbGP + (GlcNAc)2 (Man)9 (PP-Dol)1 → (Glc)1 (GlcNAc)2 (Man)9 (PP-Dol)1 + DOLP
Location: lumenal side of endoplasmic reticulum membrane
Catalyst: algn-6 [endoplasmic reticulum membrane], dolichyl-phosphate-glucose-glycolipid alpha-glucosyltransferase activity (EC 2.4.1)
Where:
  DbGP = dolichyl beta-D-glucosyl phosphate(1-)
  (Glc)1 (GlcNAc)2 (Man)9 (PP-Dol)1 = alpha-Gal-(1->3)-alpha-Glc-(1->3)-alpha-Man-(1->2)-alpha-Man-(1->2)-alpha-Man-(1->3)-[alpha-Man-(1->2)-alpha-Man-(1->3)-[alpha-Man-(1->2)-alpha-Man-(1->6)]-alpha-Man-(1->6)]-beta-Man-(1->4)-beta-GlcNAc-(1->4)-alpha-GlcNAc(PP-Dol)
PMID: 10359825, 16007612
Leads to: step 6

6. Addition of a second glucose to the N-glycan precursor by ALG8
(Glc)1 (GlcNAc)2 (Man)9 (PP-Dol)1 + DbGP → glycan G10599 + DOLP
Location: lumenal side of endoplasmic reticulum membrane
Catalyst: algn-8 [endoplasmic reticulum membrane], dolichyl-phosphate-glucose-glycolipid alpha-glucosyltransferase activity (EC 2.4.1)
PMID: 16007612, 15235028

7. Addition of N-acetyl-D-glucosamine to Dolichyl phosphate
UDP-GlcNAc [cytosol] + DOLP [cytoplasmic side of endoplasmic reticulum membrane] → GlcNAcDOLDP [cytoplasmic side of endoplasmic reticulum membrane] + UMP [cytosol]
Catalyst: algn-7 [endoplasmic reticulum membrane], UDP-N-acetylglucosamine-dolichyl-phosphate N-acetylglucosaminephosphotransferase activity (EC 2.7.8.15)
Where:
  UDP-GlcNAc = UDP-N-acetyl-alpha-D-glucosamine(2-)
  GlcNAcDOLDP = N-acetyl-D-glucosaminyldiphosphodolichol
  UMP = uridine 5'-monophosphate(2-)
PMID: 22742743, 12872255, 9451016
Follows, from another pathway: GlcNAc1P is dephosphorylated to UDP-N-acetyl-glucosamine
Leads to: step 8

8. ALG13:ALG14 transfers GlcNAc from UDP-GlcNAc to GlcNAcDOLP
GlcNAcDOLDP [cytoplasmic side of endoplasmic reticulum membrane] + UDP-GlcNAc [cytosol] → UDP [cytosol] + N,N'-DCDOLDP [cytoplasmic side of endoplasmic reticulum membrane]
Catalyst: ALG13:ALG14 [endoplasmic reticulum membrane], N-acetylglucosaminyldiphosphodolichol N-acetylglucosaminyltransferase activity (EC 2.4.1.141)
Where:
  N,N'-DCDOLDP = diacetylchitobiosyldiphosphodolichol
  ALG13:ALG14 = complex of algn-14, algn-13
PMID: 16100110
Leads to: step 9

9. Addition of the first mannose to the N-glycan precursor by ALG1
GDP-Man [cytosol] + N,N'-DCDOLDP [cytoplasmic side of endoplasmic reticulum membrane] → GDP [cytosol] + MDCDD [cytoplasmic side of endoplasmic reticulum membrane]
Catalyst: algn-1 [endoplasmic reticulum membrane], chitobiosyldiphosphodolichol beta-mannosyltransferase activity (EC 2.4.1.142)
Where:
  GDP-Man = GDP-alpha-D-mannose(2-)
  MDCDD = beta-D-mannosyldiacetylchitobiosyldiphosphodolichol
PMID: 14973778, 14973782, 10704531, 14709599
Leads to: step 10

10. Addition of a second mannose to the N-glycan precursor by ALG2
GDP-Man [cytosol] + MDCDD [cytoplasmic side of endoplasmic reticulum membrane] → GDP [cytosol] + (GlcNAc)2 (Man)2 (PP-Dol)1 [cytoplasmic side of endoplasmic reticulum membrane]
Catalyst: algn-2 [endoplasmic reticulum membrane], alpha-1,3-mannosyltransferase activity (EC 2.4.1)
Where:
  (GlcNAc)2 (Man)2 (PP-Dol)1 = alpha-D-Man-(1->6)-beta-D-Man-(1->4)-beta-D-GlcNAc-(1->4)-D-GlcNAc(PP-Dol)
PMID: 12684507

Participating genes (sub-pathways included) (40): C26D10.4, C27D8.4, C36A4.4, C50F4.16, F37B12.3, F52B11.2, F59B2.3, K03H1.13, T01G1.4, W06B4.2, Y47D9A.1, Y48B6A.13, ZK632.4, algn-1, algn-12, algn-13, algn-14, algn-2, algn-3, algn-5, algn-6, algn-7, algn-8, algn-9, bre-1, ger-1, gfat-1, gfat-2, gna-1, gna-2, hxk-1, hxk-2, hxk-3, mpdu-1, nstp-10, pgm-3, slc-17.2, srdf-3, tag-335, ugtp-1

Name of the pathway: Biosynthesis of the N-glycan precursor (dolichol lipid-linked oligosaccharide, LLO) and transfer to a nascent protein
Reactome R-CEL-446193; GO: dolichol-linked oligosaccharide biosynthetic process (GO:0006488)

Parent pathway: Asparagine N-linked glycosylation
Child pathways:
- Synthesis of substrates in N-glycan biosythesis